L-leucine biosynthesis in Marisediminitalea lipolytica

Class: Amino-acid biosynthesis. Proteins placed by automatic annotation (unreviewed entries).

Sub-pathway: L-leucine from 3-methyl-2-oxobutanoate
Step 1 of 4: 2-isopropylmalate synthase (EC 2.3.3.13). Genes: leuA (BFC17_05525, A0A1E8F9L2)
  3-methyl-2-oxobutanoate + acetyl-CoA + H2O = (2S)-2-isopropylmalate + CoA + H(+) [RHEA:21524]
Step 2 of 4: 3-isopropylmalate dehydratase (EC 4.2.1.33). Genes: leuD (BFC17_05540, A0A1E8F9M7), leuC (BFC17_05535, A0A1E8FA11), leuD (BFC17_03470, A0A1E8FBN1), leuC (BFC17_03675, A0A1E8FBS0), leuD (BFC17_03670, A0A1E8FBS6), BFC17_03465 (A0A1E8FCW4)
  (2R,3S)-3-isopropylmalate = (2S)-2-isopropylmalate [RHEA:32287]
Step 3 of 4: 3-isopropylmalate dehydrogenase (EC 1.1.1.85). Genes: leuB (BFC17_05530, A0A1E8F9N8)
  (2R,3S)-3-isopropylmalate + NAD(+) = 4-methyl-2-oxopentanoate + CO2 + NADH [RHEA:32271]
Step 4 of 4: branched-chain-amino-acid transaminase (EC 2.6.1.42). Genes: ilvE (BFC17_01505, A0A1E8FB19)
  L-isoleucine + 2-oxoglutarate = (S)-3-methyl-2-oxopentanoate + L-glutamate [RHEA:24801]
  L-valine + 2-oxoglutarate = 3-methyl-2-oxobutanoate + L-glutamate [RHEA:24813]
  L-leucine + 2-oxoglutarate = 4-methyl-2-oxopentanoate + L-glutamate [RHEA:18321]
